A KEGG organism pathway
Organism: Halobacillus mangrovi (Prokaryotes > Bacteria > Bacilli > Halobacillus)
Derived from the reference map by orthology, which does not show that the pathway is active here.

[Reactions]
  L-Tryptophan => L-Formylkynurenine. L-Tryptophan + Oxygen <=> L-Formylkynurenine (R00678, EC 1.13.11.11). Catalysed by tryptophan 2,3-dioxygenase: HM131_03410.
  L-Formylkynurenine => L-Kynurenine. L-Formylkynurenine + H2O <=> Formate + L-Kynurenine (R01959, EC 3.5.1.9). Catalysed by arylformamidase: HM131_03580, HM131_04785.
  3-Hydroxy-L-kynurenine => 3-Hydroxyanthranilate. 3-Hydroxy-L-kynurenine + H2O <=> 3-Hydroxyanthranilate + L-Alanine (R02668, EC 3.7.1.3). Catalysed by kynureninase: HM131_03585.
  3-Hydroxyanthranilate => Cinnavalininate. 2 3-Hydroxyanthranilate + 4 Oxygen <=> Cinnavalininate + 2 Superoxide + 2 Hydrogen peroxide + 2 H+ (R02670, EC 1.11.1.21, 1.11.1.6). Catalysed by catalase: HM131_02510; catalase-peroxidase: HM131_17755.
  Indole-3-acetaldehyde => Indole-3-acetate. Indole-3-acetaldehyde + NAD+ + H2O <=> Indole-3-acetate + NADH + H+ (R02678, EC 1.2.1.3). Catalysed by aldehyde dehydrogenase (NAD+): HM131_09930, HM131_12570.
  L-Tryptophan => Indolepyruvate. L-Tryptophan + H2O + Oxygen <=> Indolepyruvate + Ammonia + Hydrogen peroxide (R00677, EC 1.4.3.2). Catalysed by L-amino-acid oxidase: HM131_05610, HM131_13795.
  (Indol-3-yl)acetamide => Indole-3-acetate. (Indol-3-yl)acetamide + H2O <=> Indole-3-acetate + Ammonia (R03096, EC 3.5.1.4). Catalysed by amidase: HM131_03065, HM131_18735.
  L-Formylkynurenine => Formylanthranilate. L-Formylkynurenine + H2O <=> Formylanthranilate + L-Alanine (R03936, EC 3.7.1.3). Catalysed by kynureninase: HM131_03585.
  Formylanthranilate => Anthranilate. Formylanthranilate + H2O <=> Formate + Anthranilate (R00988, EC 3.5.1.9). Catalysed by arylformamidase: HM131_03580, HM131_04785.
  L-Kynurenine => Anthranilate. L-Kynurenine + H2O <=> Anthranilate + L-Alanine (R00987, EC 3.7.1.3). Catalysed by kynureninase: HM131_03585.
  2-Oxoadipate => Glutaryl-CoA. 2-Oxoadipate + CoA + NAD+ <=> Glutaryl-CoA + CO2 + NADH + H+ (R01933, EC 1.2.1.-). Catalysed by dihydrolipoyl dehydrogenase: HM131_09835, HM131_12600; 2-oxoglutarate dehydrogenase E2 component (dihydrolipoamide succinyltransferase): HM131_15715.
  Acetoacetyl-CoA => Acetyl-CoA. 2 Acetyl-CoA <=> CoA + Acetoacetyl-CoA (R00238, EC 2.3.1.9). Catalysed by acetyl-CoA C-acetyltransferase: HM131_03965, HM131_06310, HM131_06375, HM131_08545, HM131_11125.
  5-Hydroxy-N-formylkynurenine => 5-Hydroxykynurenine. 5-Hydroxy-N-formylkynurenine + H2O <=> 5-Hydroxykynurenine + Formate (R04911, EC 3.5.1.9). Catalysed by arylformamidase: HM131_03580, HM131_04785.
  5-Hydroxyindoleacetaldehyde => 5-Hydroxyindoleacetate. 5-Hydroxyindoleacetaldehyde + NAD+ + H2O <=> 5-Hydroxyindoleacetate + H+ + NADH (R04903, EC 1.2.1.3). Catalysed by aldehyde dehydrogenase (NAD+): HM131_09930, HM131_12570.
  Melatonin => 6-Hydroxymelatonin. Melatonin + [Reduced NADPH---hemoprotein reductase] + Oxygen <=> 6-Hydroxymelatonin + [Oxidized NADPH---hemoprotein reductase] + H2O (R03629, EC 1.14.14.1). Catalysed by cytochrome P450 / NADPH-cytochrome P450 reductase: HM131_13145.

This pathway is Tryptophan metabolism - Halobacillus mangrovi.
KEGG pathway hmn00380
Class: Metabolism > Amino acid metabolism
